A KEGG organism pathway
Organism: Nocardia nova (Prokaryotes > Bacteria > Actinomycetota > Nocardia)
The steps and any description are KEGG's general ones. This genome's genes are matched to them by orthology.

[Reaction sequence 1]
Step 1: Acetyl-CoA <=> Acetyl phosphate. Acetyl-CoA + Orthophosphate <=> CoA + Acetyl phosphate (R00230, EC 2.3.1.8). Catalysed by phosphate acetyltransferase: pta (NONO_c72130).
Step 2: Acetyl phosphate <=> Acetate. ATP + Acetate <=> ADP + Acetyl phosphate (R00315, EC 2.7.2.1). Catalysed by acetate kinase: ackA (NONO_c72120).

[Reaction sequence 2 (genes listed for only part of it)]
Step 1: Acetyl-CoA => Pyruvate. 2 Reduced ferredoxin + Acetyl-CoA + CO2 + 2 H+ <=> 2 Oxidized ferredoxin + Pyruvate + CoA (R01196, EC 1.2.7.11). Catalysed by 2-oxoglutarate/2-oxoacid ferredoxin oxidoreductase subunit alpha: NONO_c45590; 2-oxoglutarate/2-oxoacid ferredoxin oxidoreductase subunit beta: NONO_c45580.
Step 2: Pyruvate => Phosphoenolpyruvate. ATP + Pyruvate + H2O <=> AMP + Phosphoenolpyruvate + Orthophosphate (R00199, EC 2.7.9.2). Catalysed by pyruvate, water dikinase: NONO_c48870. Alternatively: ATP + Pyruvate + Orthophosphate <=> AMP + Phosphoenolpyruvate + Diphosphate (R00206, EC 2.7.9.1). Catalysed by pyruvate, orthophosphate dikinase: NONO_c58960.
Step 3: Phosphoenolpyruvate => Oxaloacetate. Orthophosphate + Oxaloacetate <=> H2O + Phosphoenolpyruvate + CO2 (R00345, EC 4.1.1.31). Catalysed by phosphoenolpyruvate carboxylase: ppc (NONO_c53380).
* Alternative to steps 2-3: Pyruvate => Oxaloacetate. ATP + Pyruvate + HCO3- <=> ADP + Orthophosphate + Oxaloacetate (R00344, EC 6.4.1.1). Catalysed by pyruvate carboxylase: pyc1 (NONO_c56530), pyc2 (NONO_c62580).
Step 4: Oxaloacetate => (S)-Malate. (S)-Malate + NAD+ <=> Oxaloacetate + NADH + H+ (R00342, EC 1.1.1.37). Catalysed by malate dehydrogenase: mdh (NONO_c45650).
Step 5: (S)-Malate <=> Fumarate. (S)-Malate <=> Fumarate + H2O (R01082, EC 4.2.1.2). Catalysed by fumarate hydratase, class I: fumA (NONO_c33690); fumarate hydratase, class II: fumC (NONO_c65380).
Step 6: Fumarate <=> Succinate. Quinone + Succinate <=> Hydroquinone + Fumarate (R02164, EC 1.3.5.1). Catalysed by succinate dehydrogenase flavoprotein subunit: sdhA (NONO_c11120), NONO_c75630; succinate dehydrogenase iron-sulfur subunit: sdhB (NONO_c11110), NONO_c75640; succinate dehydrogenase cytochrome b subunit: sdhC (NONO_c11140); succinate dehydrogenase membrane anchor subunit: sdhD (NONO_c11130).
Step 7: Succinate => Succinyl-CoA. ATP + Succinate + CoA <=> ADP + Orthophosphate + Succinyl-CoA (R00405, EC 6.2.1.5). Catalysed by succinyl-CoA synthetase alpha subunit: sucD (NONO_c68000); succinyl-CoA synthetase beta subunit: sucC (NONO_c68010).
Step 8: Succinyl-CoA => 2-Oxoglutarate. 2 Reduced ferredoxin + Succinyl-CoA + CO2 + 2 H+ <=> 2 Oxidized ferredoxin + 2-Oxoglutarate + CoA (R01197, EC 1.2.7.11, 1.2.7.3). Catalysed by 2-oxoglutarate/2-oxoacid ferredoxin oxidoreductase subunit alpha: NONO_c45590; 2-oxoglutarate/2-oxoacid ferredoxin oxidoreductase subunit beta: NONO_c45580.
Step 9: 2-Oxoglutarate => Isocitrate. Isocitrate + NADP+ <=> 2-Oxoglutarate + CO2 + NADPH + H+ (R00267, EC 1.1.1.42). Catalysed by isocitrate dehydrogenase: icd (NONO_c10640).
Step 10: Isocitrate => cis-Aconitate. Isocitrate <=> cis-Aconitate + H2O (R01900, EC 4.2.1.3). Catalysed by aconitate hydratase: NONO_c43680, acnA (NONO_c41350).
Step 11: cis-Aconitate => Citrate. Citrate <=> cis-Aconitate + H2O (R01325, EC 4.2.1.3). Catalysed by aconitate hydratase: NONO_c43680, acnA.
Step 12: Citrate => (3S)-Citryl-CoA. Reaction R01322. No gene is listed for this step.
Step 13: (3S)-Citryl-CoA => Oxaloacetate + Acetyl-CoA. Reaction R00354. No gene is listed for this step.

[Further reactions]
* Acetyl-CoA => Malonyl-CoA. ATP + Acetyl-CoA + HCO3- <=> ADP + Orthophosphate + Malonyl-CoA (R00742, EC 6.4.1.2). Catalysed by acetyl-CoA carboxylase biotin carboxyl carrier protein: NONO_c13920.
* (S)-Methylmalonyl-CoA => (R)-Methylmalonyl-CoA. (R)-Methylmalonyl-CoA <=> (S)-Methylmalonyl-CoA (R02765, EC 5.1.99.1). Catalysed by methylmalonyl-CoA/ethylmalonyl-CoA epimerase: NONO_c12700, NONO_c27420.
* (R)-Methylmalonyl-CoA <=> Succinyl-CoA (R00833, EC 5.4.99.2). Catalysed by methylmalonyl-CoA mutase: mutB (NONO_c41040), mutA (NONO_c41050); methylmalonyl-CoA mutase, N-terminal domain: NONO_c41590; methylmalonyl-CoA mutase, C-terminal domain: NONO_c41580.
* 2-Methylfumaryl-CoA <=> 3-Methylfumaryl-CoA (R09283, EC 5.4.1.3). Catalysed by 2-methylfumaryl-CoA isomerase: NONO_c28540, NONO_c32800.
* 3-Methylfumaryl-CoA => (3S)-Citramalyl-CoA. 3-Methylfumaryl-CoA + H2O <=> (3S)-Citramalyl-CoA (R09282, EC 4.2.1.153). Catalysed by 3-methylfumaryl-CoA hydratase: NONO_c28430, NONO_c33480.
* Acetoacetyl-CoA => Acetyl-CoA. 2 Acetyl-CoA <=> CoA + Acetoacetyl-CoA (R00238, EC 2.3.1.9). Catalysed by acetyl-CoA C-acetyltransferase: NONO_c02860, NONO_c05180, NONO_c05320, NONO_c05350, NONO_c12710, bktB (NONO_c27650), NONO_c26290, phbA (NONO_c28470), NONO_c36090, NONO_c37230, NONO_c33470, NONO_c38130, NONO_c38180, NONO_c42070, NONO_c43860, NONO_c50460, NONO_c50780, NONO_c65720, NONO_c74120.
* 10-Formyltetrahydrofolate => 5,10-Methenyltetrahydrofolate. 5,10-Methenyltetrahydrofolate + H2O <=> 10-Formyltetrahydrofolate + H+ (R01655, EC 3.5.4.9). Catalysed by methylenetetrahydrofolate dehydrogenase (NADP+) / methenyltetrahydrofolate cyclohydrolase: folD (NONO_c32740); methenyltetrahydrofolate cyclohydrolase: NONO_c32760.
* 5,10-Methenyltetrahydrofolate => 5,10-Methylenetetrahydrofolate. 5,10-Methylenetetrahydrofolate + NADP+ <=> 5,10-Methenyltetrahydrofolate + NADPH (R01220, EC 1.5.1.5). Catalysed by methylenetetrahydrofolate dehydrogenase (NADP+) / methenyltetrahydrofolate cyclohydrolase: folD.
* 5,10-Methylenetetrahydrofolate => 5-Methyltetrahydrofolate. 5-Methyltetrahydrofolate + NAD+ <=> 5,10-Methylenetetrahydrofolate + NADH + H+ (R07168, EC 1.5.1.54). Catalysed by methylenetetrahydrofolate reductase (NADH): metF1 (NONO_c23500), metF2 (NONO_c62630).
* Acetate => Acetyl-CoA. ATP + Acetate + CoA <=> AMP + Diphosphate + Acetyl-CoA (R00235, EC 6.2.1.1). Catalysed by acetyl-CoA synthetase: acsA1 (NONO_c03820), NONO_c17190, acsA2 (NONO_c27820), acsA3 (NONO_c28300), acsA4 (NONO_c36000).

This pathway is Carbon fixation pathways in prokaryotes - Nocardia nova.
KEGG pathway nno00720
Class: Metabolism > Energy metabolism

[Modules complete in this genome]
* Phosphate acetyltransferase-acetate kinase pathway, acetyl-CoA => acetate (M00579)
